# Protein biosynthesis > ribosome biogenesis > large ribosomal subunit (LSU) > LSU processome > 60S ribosomal subunit cytoplasmic maturation > maturation factor (NSA2)

Organism: Salvia bowleyana
Source: MapMan bin assignment (PLAZA 5.0)

Genes assigned to this bin (1):
- SalBow6G5742

Identifier: 17.1.2.2.3.3
Parent bin: Protein biosynthesis > ribosome biogenesis > large ribosomal subunit (LSU) > LSU processome > 60S ribosomal subunit cytoplasmic maturation
